L-serine biosynthesis in Carnobacterium divergens DSM 20623

Class: Amino-acid biosynthesis. Proteins placed by automatic annotation (unreviewed entries).

Sub-pathway: L-serine from 3-phospho-D-glycerate
Step 1 of 3: phosphoglycerate dehydrogenase (EC 1.1.1.95); 2-oxoglutarate reductase (EC 1.1.1.399). Genes: IV74_GL000201 (A0A0R2I602)
  (2R)-3-phosphoglycerate + NAD(+) = 3-phosphooxypyruvate + NADH + H(+) [RHEA:12641]
  (R)-2-hydroxyglutarate + NAD(+) = 2-oxoglutarate + NADH + H(+) [RHEA:49612]
Step 2 of 3: phosphoserine transaminase (EC 2.6.1.52). Genes: serC (IV74_GL000200, A0A0R2HWS1)
  O-phospho-L-serine + 2-oxoglutarate = 3-phosphooxypyruvate + L-glutamate [RHEA:14329]
  4-(phosphooxy)-L-threonine + 2-oxoglutarate = (R)-3-hydroxy-2-oxo-4-phosphooxybutanoate + L-glutamate [RHEA:16573]
